Nucleotide excision repair - Malassezia globosa
KEGG pathway mgl03420
Organism: Malassezia globosa (Eukaryotes > Fungi > Basidiomycetes > Malasseziomycetes)
Derived from the reference map by orthology, which does not show that the pathway is active here.
Class: Genetic Information Processing > Replication and repair

Nucleotide excision repair (NER) is a mechanism to recognize and repair bulky DNA damage caused by compounds, environmental carcinogens, and exposure to UV-light. In humans hereditary defects in the NER pathway are linked to at least three diseases: xeroderma pigmentosum (XP), Cockayne syndrome (CS), and trichothiodystrophy (TTD). The repair of damaged DNA involves at least 30 polypeptides within two different sub-pathways of NER known as transcription-coupled repair (TCR-NER) and global genome repair (GGR-NER). TCR refers to the expedited repair of lesions located in the actively transcribed strand of genes by RNA polymerase II (RNAP II). In GGR-NER the first step of damage recognition involves XPC-hHR23B complex together with XPE complex (in prokaryotes, uvrAB complex). The following steps of GGR-NER and TCR-NER are similar.

## Genes
MGL_2379: hypothetical protein [K03657; EC 5.6.2.4]
MGL_0788: hypothetical protein [K03868; EC 2.3.2.32]
MGL_0054: hypothetical protein [K10609]
MGL_2753: hypothetical protein [K10610]
MGL_3182: hypothetical protein [K10838]
MGL_1698: hypothetical protein [K10839]
MGL_2782: hypothetical protein [K03006; EC 2.7.7.6]
MGL_0889: hypothetical protein [K03010; EC 2.7.7.6]
MGL_2313: hypothetical protein [K03011]
MGL_1968: hypothetical protein [K03012]
MGL_3685: hypothetical protein [K03013]
MGL_3424: hypothetical protein [K03014]
MGL_2845: hypothetical protein [K03015]
MGL_3267: hypothetical protein [K03016]
MGL_2022: hypothetical protein [K03017]
MGL_1639: hypothetical protein [K03007]
MGL_0942: hypothetical protein [K03008]
MGL_2835: hypothetical protein [K02202; EC 2.7.11.22, 2.7.11.23]
MGL_2372: hypothetical protein [K10842]
MGL_4019: hypothetical protein [K10843; EC 5.6.2.4]
MGL_0346: hypothetical protein [K10844; EC 5.6.2.3]
MGL_2795: hypothetical protein [K03141]
MGL_0773: hypothetical protein [K03142]
MGL_0308: hypothetical protein [K03143]
MGL_1397: hypothetical protein [K03144]
MGL_0497: hypothetical protein [K10846]
MGL_3861: hypothetical protein [K10847]
MGL_2931: hypothetical protein [K07466]
MGL_2158: hypothetical protein [K10739]
MGL_1317: hypothetical protein [K10848; EC 3.1.-.-]
MGL_1678: hypothetical protein [K10849]
MGL_4003: hypothetical protein [K02327; EC 2.7.7.7]
MGL_0418: hypothetical protein [K02328]
MGL_0419: hypothetical protein [K02328]
MGL_1481: hypothetical protein [K03505]
MGL_0515: hypothetical protein [K02324; EC 2.7.7.7]
MGL_1726: hypothetical protein [K02325; EC 2.7.7.7]
MGL_1620: hypothetical protein [K03506; EC 2.7.7.7]
MGL_0150: hypothetical protein [K04802]
MGL_2535: hypothetical protein [K10754]

## Related pathways
RNA polymerase; Ubiquitin mediated proteolysis
